# Folate biosynthesis - Acidithiobacillus ferrooxidans ATCC 53993
KEGG pathway afe00790
Organism: Acidithiobacillus ferrooxidans ATCC 53993 (Prokaryotes > Bacteria > other Pseudomonadota > Acidithiobacillus)
Genes are placed on KEGG's reference pathway by orthology. The organism may not use every step.
Class: Metabolism > Metabolism of cofactors and vitamins

Molybdenum cofactor biosynthesis, GTP => molybdenum cofactor (module M00880, complete in this genome):
1) GTP => (8S)-3',8-Cyclo-7,8-dihydroguanosine 5'-triphosphate. GTP + S-Adenosyl-L-methionine + Reduced acceptor <=> (8S)-3',8-Cyclo-7,8-dihydroguanosine 5'-triphosphate + 5'-Deoxyadenosine + L-Methionine + Acceptor (R09394, EC 4.1.99.22). Catalysed by GTP 3',8-cyclase: Lferr_2189.
2) (8S)-3',8-Cyclo-7,8-dihydroguanosine 5'-triphosphate => Precursor Z. (8S)-3',8-Cyclo-7,8-dihydroguanosine 5'-triphosphate + H2O <=> Precursor Z + Diphosphate (R11372, EC 4.6.1.17). Catalysed by cyclic pyranopterin monophosphate synthase: Lferr_2191.
3) Precursor Z => Molybdopterin. Precursor Z + 2 Thiocarboxy-[sulfur-carrier protein] <=> Molybdopterin + 2 Sulfur-carrier protein (R09395, EC 2.8.1.12). Catalysed by molybdopterin synthase catalytic subunit: Lferr_1090.
4) Molybdopterin => Adenylated molybdopterin. ATP + Molybdopterin <=> Diphosphate + Adenylated molybdopterin (R09726, EC 2.7.7.75). Catalysed by molybdopterin adenylyltransferase: Lferr_2821.
5) Adenylated molybdopterin => Molybdoenzyme molybdenum cofactor. Adenylated molybdopterin + Molybdate <=> Molybdoenzyme molybdenum cofactor + AMP + H2O (R09735, EC 2.10.1.1). Catalysed by molybdopterin molybdotransferase: Lferr_1735.

Tetrahydrofolate biosynthesis, GTP => THF (module M00126, partly present):
1) GTP => Formamidopyrimidine nucleoside triphosphate. GTP + H2O <=> Formamidopyrimidine nucleoside triphosphate (R00428, EC 3.5.4.16). Catalysed by GTP cyclohydrolase IB: Lferr_1641.
2) Formamidopyrimidine nucleoside triphosphate => 2,5-Diaminopyrimidine nucleoside triphosphate. Formamidopyrimidine nucleoside triphosphate + H2O <=> 2,5-Diaminopyrimidine nucleoside triphosphate + Formate (R05046, EC 3.5.4.16). Catalysed by GTP cyclohydrolase IB: Lferr_1641.
3) 2,5-Diaminopyrimidine nucleoside triphosphate <=> 2,5-Diamino-6-(5'-triphosphoryl-3',4'-trihydroxy-2'-oxopentyl)-amino-4-oxopyrimidine (R05048, EC 3.5.4.16). Catalysed by GTP cyclohydrolase IB: Lferr_1641.
4) 2,5-Diamino-6-(5'-triphosphoryl-3',4'-trihydroxy-2'-oxopentyl)-amino-4-oxopyrimidine => 7,8-Dihydroneopterin 3'-triphosphate. 7,8-Dihydroneopterin 3'-triphosphate + H2O <=> 2,5-Diamino-6-(5'-triphosphoryl-3',4'-trihydroxy-2'-oxopentyl)-amino-4-oxopyrimidine (R04639, EC 3.5.4.16). Catalysed by GTP cyclohydrolase IB: Lferr_1641.
5) 7,8-Dihydroneopterin 3'-triphosphate => Dihydroneopterin phosphate. Reaction R04638. No gene is listed for this step.
6) Dihydroneopterin phosphate => 7,8-Dihydroneopterin. Reaction R04621. No gene is listed for this step.
7) 7,8-Dihydroneopterin => 6-(Hydroxymethyl)-7,8-dihydropterin. 7,8-Dihydroneopterin <=> Glycolaldehyde + 6-(Hydroxymethyl)-7,8-dihydropterin (R03504, EC 4.1.2.25). Catalysed by 7,8-dihydroneopterin aldolase/epimerase/oxygenase: Lferr_0126.
8) 6-(Hydroxymethyl)-7,8-dihydropterin => 6-Hydroxymethyl-7,8-dihydropterin diphosphate. ATP + 6-(Hydroxymethyl)-7,8-dihydropterin <=> AMP + 6-Hydroxymethyl-7,8-dihydropterin diphosphate (R03503, EC 2.7.6.3). Catalysed by 2-amino-4-hydroxy-6-hydroxymethyldihydropteridine diphosphokinase: Lferr_1449.
9) From the product of step 7: 6-(Hydroxymethyl)-7,8-dihydropterin => Dihydropteroate. 6-(Hydroxymethyl)-7,8-dihydropterin + 4-Aminobenzoate <=> Dihydropteroate + H2O (R03066, EC 2.5.1.15). Catalysed by dihydropteroate synthase: Lferr_2261.
10) From the product of step 8: 6-Hydroxymethyl-7,8-dihydropterin diphosphate => Dihydropteroate. 6-Hydroxymethyl-7,8-dihydropterin diphosphate + 4-Aminobenzoate <=> Diphosphate + Dihydropteroate (R03067, EC 2.5.1.15). Catalysed by dihydropteroate synthase: Lferr_2261.
11) Dihydropteroate => Dihydrofolate. ATP + Dihydropteroate + L-Glutamate <=> ADP + Orthophosphate + Dihydrofolate (R02237, EC 6.3.2.12, 6.3.2.17). Catalysed by dihydrofolate synthase / folylpolyglutamate synthase: Lferr_1724.
12) Dihydrofolate <=> Tetrahydrofolate. Reaction R00936 or R00939. No gene is listed for this step.

PreQ1 biosynthesis, GTP => 7-Aminomethyl-7-deazaguanine (module M00988, partly present):
1) GTP => Formamidopyrimidine nucleoside triphosphate. Reaction R00428 (Lferr_1641), as in step 1 of module M00126.
2) Formamidopyrimidine nucleoside triphosphate => 2,5-Diaminopyrimidine nucleoside triphosphate. Reaction R05046 (Lferr_1641), as in step 2 of module M00126.
3) 2,5-Diaminopyrimidine nucleoside triphosphate => 2,5-Diamino-6-(5'-triphosphoryl-3',4'-trihydroxy-2'-oxopentyl)-amino-4-oxopyrimidine. Reaction R05048 (Lferr_1641), as in step 3 of module M00126.
4) 2,5-Diamino-6-(5'-triphosphoryl-3',4'-trihydroxy-2'-oxopentyl)-amino-4-oxopyrimidine => 7,8-Dihydroneopterin 3'-triphosphate. Reaction R04639 (Lferr_1641), as in step 4 of module M00126.
5) 7,8-Dihydroneopterin 3'-triphosphate => 6-Carboxy-5,6,7,8-tetrahydropterin. Reaction R09959. No gene is listed for this step.
6) 6-Carboxy-5,6,7,8-tetrahydropterin => 7-Carboxy-7-carbaguanine. 6-Carboxy-5,6,7,8-tetrahydropterin <=> 7-Carboxy-7-carbaguanine + Ammonia (R10002, EC 4.3.99.3). Catalysed by 7-carboxy-7-deazaguanine synthase: Lferr_0070.
7) 7-Carboxy-7-carbaguanine => 7-Cyano-7-carbaguanine. 2 ATP + Ammonia + 7-Carboxy-7-carbaguanine <=> 2 AMP + 2 Diphosphate + 7-Cyano-7-carbaguanine (R09978, EC 6.3.4.20). Catalysed by 7-cyano-7-deazaguanine synthase: Lferr_0069.
8) 7-Cyano-7-carbaguanine => 7-Aminomethyl-7-carbaguanine. 7-Aminomethyl-7-carbaguanine + 2 NADP+ <=> 7-Cyano-7-carbaguanine + 2 NADPH + 2 H+ (R07605, EC 1.7.1.13). Catalysed by 7-cyano-7-deazaguanine reductase: Lferr_0899.

Further reactions:
GTP => 2,5-Diamino-6-(5-phospho-D-ribosylamino)pyrimidin-4(3H)-one. GTP + 4 H2O <=> Formate + 2,5-Diamino-6-(5-phospho-D-ribosylamino)pyrimidin-4(3H)-one + 2 Orthophosphate (R00425, EC 3.5.4.25). Catalysed by 3,4-dihydroxy 2-butanone 4-phosphate synthase / GTP cyclohydrolase II: Lferr_0475.
7,8-Dihydroneopterin => 7,8-Dihydroxanthopterin. 7,8-Dihydroneopterin + Oxygen <=> 7,8-Dihydroxanthopterin + Formate + Glycolaldehyde (R11037, EC 1.13.11.81). Catalysed by 7,8-dihydroneopterin aldolase/epimerase/oxygenase: Lferr_0126.
7,8-Dihydroneopterin <=> 7,8-Dihydromonapterin (R11073, EC 5.1.99.8). Catalysed by 7,8-dihydroneopterin aldolase/epimerase/oxygenase: Lferr_0126.
Tetrahydrofolate <=> THF-L-glutamate. ATP + Tetrahydrofolate + L-Glutamate <=> ADP + Orthophosphate + THF-L-glutamate (R00942, EC 6.3.2.17). Catalysed by dihydrofolate synthase / folylpolyglutamate synthase: Lferr_1724.
4a-Hydroxytetrahydrobiopterin => Dihydrobiopterin. 4a-Hydroxytetrahydrobiopterin <=> Dihydrobiopterin + H2O (R04734, EC 4.2.1.96). Catalysed by 4a-hydroxytetrahydrobiopterin dehydratase: Lferr_1537.
7,8-Dihydrobiopterin => Tetrahydrobiopterin. Tetrahydrobiopterin + NADP+ <=> 7,8-Dihydrobiopterin + NADPH + H+ (R11765, EC 1.5.1.33). Catalysed by pteridine reductase: Lferr_0300.
Molybdoenzyme molybdenum cofactor => Guanylyl molybdenum cofactor. Molybdoenzyme molybdenum cofactor + GTP <=> Guanylyl molybdenum cofactor + Diphosphate (R11581, EC 2.7.7.77). Catalysed by molybdenum cofactor guanylyltransferase: Lferr_1733.
Chorismate => 4-Amino-4-deoxychorismate. Chorismate + L-Glutamine <=> 4-Amino-4-deoxychorismate + L-Glutamate (R01716, EC 2.6.1.85). Catalysed by para-aminobenzoate synthetase component I: Lferr_0730.
4-Amino-4-deoxychorismate => 4-Aminobenzoate. 4-Amino-4-deoxychorismate <=> 4-Aminobenzoate + Pyruvate (R05553, EC 4.1.3.38). Catalysed by 4-amino-4-deoxychorismate lyase: Lferr_1586.
Biopterin => Tetrahydrobiopterin. Tetrahydrobiopterin + 2 NADP+ <=> Biopterin + 2 NADPH + 2 H+ (R01812, EC 1.5.1.33). Catalysed by pteridine reductase: Lferr_0300.
Biopterin => 7,8-Dihydrobiopterin. 7,8-Dihydrobiopterin + NADP+ <=> Biopterin + NADPH + H+ (R12644, EC 1.5.1.33). Catalysed by pteridine reductase: Lferr_0300.
THF-polyglutamate <=> THF-polyglutamate. ATP + THF-polyglutamate(n) + L-Glutamate <=> ADP + Orthophosphate + THF-polyglutamate(n+1) (R04241, EC 6.3.2.17). Catalysed by dihydrofolate synthase / folylpolyglutamate synthase: Lferr_1724.

Modules complete in this genome:
Molybdenum cofactor biosynthesis, GTP => molybdenum cofactor (M00880)
